Organism: Algibacter luteus HNIBRBA226, genome GCF_030344935.1 (Bacteroidota); 17 of 23 orthologous groups of one pathway present.

- AroGA, 3-deoxy-D-arabino-heptulosonate 7-phosphate (DAHP) synthase (COG2876; EC 2.5.1.54): O5O44_RS15605 (WP_019387765.1, 360 aa)
- AroB, 3-dehydroquinate synthetase (COG0337; EC 4.2.3.4): O5O44_RS09585 (WP_289194152.1, 355 aa)
- AroQ, 3-dehydroquinate dehydratase (COG0757; EC 4.2.1.10): O5O44_RS11335 (WP_289194456.1, 137 aa)
- AroE, Shikimate 5-dehydrogenase (COG0169; EC 1.1.1.25): O5O44_RS07125 (WP_289196324.1, 246 aa)
- AroK, Shikimate kinase (COG0703; EC 2.7.1.71): O5O44_RS06680 (WP_289196255.1, 173 aa)
- AroA, 5-enolpyruvylshikimate-3-phosphate synthase (COG0128; EC 2.5.1.19): O5O44_RS15565 (WP_289196452.1, 407 aa)
- AroC, Chorismate synthase (COG0082; EC 4.2.3.5): O5O44_RS08830 (WP_289194010.1, 353 aa)
- PheA, Chorismate mutase (COG1605; EC 5.4.99.5): O5O44_RS15605 (WP_019387765.1, 360 aa)
- PheA2, Prephenate dehydratase (COG0077; EC 4.2.1.51): O5O44_RS15620 (WP_289195138.1, 275 aa)
- TyrA, Prephenate dehydrogenase (COG0287; EC 1.3.1.12): O5O44_RS15610 (WP_289195136.1, 283 aa)
- TrpE, Anthranilate/para-aminobenzoate synthases component I (COG0147): O5O44_RS08145 (WP_289193872.1, 434 aa), O5O44_RS12885 (WP_289194687.1, 468 aa)
- PabA, Anthranilate/para-aminobenzoate synthase component II (glutamine amidotransferase) (COG0512): O5O44_RS12890 (WP_289194688.1, 188 aa)
- TrpD, Anthranilate phosphoribosyltransferase glycosyltransferase domain (COG0547; EC 2.4.2.18): O5O44_RS12895 (WP_289194689.1, 330 aa)
- TrpF, Phosphoribosylanthranilate isomerase (COG0135; EC 5.3.1.24): O5O44_RS12905 (WP_289194691.1, 210 aa)
- TrpC, Indole-3-glycerol phosphate synthase (COG0134; EC 4.1.1.48): O5O44_RS12900 (WP_289194690.1, 262 aa)
- TrpA, Tryptophan synthase alpha chain (COG0159; EC 4.2.1.20): O5O44_RS12915 (WP_289194693.1, 254 aa)
- TrpB, Tryptophan synthase beta chain (COG0133; EC 4.2.1.20): O5O44_RS12910 (WP_289194692.1, 393 aa)
Not found in this genome: AroG1 (COG0722), AroG2 (COG3200), AroD (COG0710), AroK2 (COG1685), AroH (COG4401), TrpB2 (COG1350)

Pathway or system: Aromatic amino acid biosynthesis.
